# Aminobenzoate degradation - Furfurilactobacillus rossiae
KEGG pathway lros00627
Organism: Furfurilactobacillus rossiae (Prokaryotes > Bacteria > Bacilli > Furfurilactobacillus)
The steps and any description are KEGG's general ones. This genome's genes are matched to them by orthology.
Only part of this genome's gene assignments is listed here.
Class: Metabolism > Xenobiotics biodegradation and metabolism

Reactions:
Benzoyl phosphate => Benzoate. Benzoyl phosphate + H2O <=> Benzoate + Orthophosphate (R01421, EC 3.6.1.7). Catalysed by acylphosphatase: LROSL1_1083.
Benzamide => Benzoate. Benzamide + H2O <=> Benzoate + Ammonia (R05590, EC 3.5.1.4). Catalysed by amidase: LROSL1_2191.
Gallate => 1,2,3-Trihydroxybenzene. Gallate <=> 1,2,3-Trihydroxybenzene + CO2 (R03247, EC 4.1.1.59). Catalysed by gallate decarboxylase subunit C: LROSL1_0187.
